Xylene degradation - Burkholderia semiarida
KEGG pathway bser00622
Organism: Burkholderia semiarida (Prokaryotes > Bacteria > Betaproteobacteria > Burkholderia)
The steps and any description are KEGG's general ones. This genome's genes are matched to them by orthology.
Only part of this genome's gene assignments is listed here.
Class: Metabolism > Xenobiotics biodegradation and metabolism

Benzoate degradation, benzoate => catechol / methylbenzoate => methylcatechol (module M00551, complete in this genome):
(1) Benzoate => (1R,6S)-1,6-Dihydroxycyclohexa-2,4-diene-1-carboxylate. Benzoate + NADH + H+ + Oxygen <=> (1R,6S)-1,6-Dihydroxycyclohexa-2,4-diene-1-carboxylate + NAD+ (R05621, EC 1.14.12.10). Catalysed by benzoate/toluate 1,2-dioxygenase subunit beta: benB (R0290_32745); benzoate/toluate 1,2-dioxygenase reductase component: benC (R0290_32740).
(2) (1R,6S)-1,6-Dihydroxycyclohexa-2,4-diene-1-carboxylate => Catechol. (1R,6S)-1,6-Dihydroxycyclohexa-2,4-diene-1-carboxylate + NAD+ <=> Catechol + NADH + CO2 + H+ (R00813, EC 1.3.1.25). Catalysed by dihydroxycyclohexadiene carboxylate dehydrogenase: benD (R0290_32735).
(3) New starting compound: Toluate => cis-1,2-Dihydroxy-4-methylcyclohexa-3,5-diene-1-carboxylate. Toluate + Oxygen + NADH + H+ <=> cis-1,2-Dihydroxy-4-methylcyclohexa-3,5-diene-1-carboxylate + NAD+ (R05290, EC 1.14.12.-). Catalysed by benzoate/toluate 1,2-dioxygenase subunit beta: benB; benzoate/toluate 1,2-dioxygenase reductase component: benC.
(4) cis-1,2-Dihydroxy-4-methylcyclohexa-3,5-diene-1-carboxylate => 4-Methylcatechol. cis-1,2-Dihydroxy-4-methylcyclohexa-3,5-diene-1-carboxylate + NAD+ <=> 4-Methylcatechol + CO2 + NADH + H+ (R05292, EC 1.3.1.67). Catalysed by dihydroxycyclohexadiene carboxylate dehydrogenase: benD.
(5) New starting compound: o-Toluate => 1,2-Dihydroxy-6-methylcyclohexa-3,5-dienecarboxylate. o-Toluate + Oxygen + NADH + H+ <=> 1,2-Dihydroxy-6-methylcyclohexa-3,5-dienecarboxylate + NAD+ (R05428, EC 1.14.12.-). Catalysed by benzoate/toluate 1,2-dioxygenase subunit beta: benB; benzoate/toluate 1,2-dioxygenase reductase component: benC.
(6) 1,2-Dihydroxy-6-methylcyclohexa-3,5-dienecarboxylate => 2,3-Dihydroxytoluene. 1,2-Dihydroxy-6-methylcyclohexa-3,5-dienecarboxylate + NAD+ <=> 2,3-Dihydroxytoluene + NADH + CO2 + H+ (R05314, EC 1.3.1.68). Catalysed by dihydroxycyclohexadiene carboxylate dehydrogenase: benD.
(7) New starting compound: m-Methylbenzoate => 1,6-Dihydroxy-5-methylcyclohexa-2,4-dienecarboxylate. m-Methylbenzoate + NADH + Oxygen + H+ <=> 1,6-Dihydroxy-5-methylcyclohexa-2,4-dienecarboxylate + NAD+ (R05665, EC 1.14.12.-). Catalysed by benzoate/toluate 1,2-dioxygenase subunit beta: benB; benzoate/toluate 1,2-dioxygenase reductase component: benC.
(8) 1,6-Dihydroxy-5-methylcyclohexa-2,4-dienecarboxylate => 2,3-Dihydroxytoluene. 1,6-Dihydroxy-5-methylcyclohexa-2,4-dienecarboxylate + NAD+ <=> 2,3-Dihydroxytoluene + CO2 + NADH + H+ (R05309, EC 1.3.1.-). Catalysed by dihydroxycyclohexadiene carboxylate dehydrogenase: benD.

Xylene degradation, xylene => methylbenzoate (module M00537, partly present):
(1) p-Xylene => 4-Methylbenzyl alcohol. Reaction R05288.
(2) 4-Methylbenzyl alcohol => p-Tolualdehyde. 4-Methylbenzyl alcohol + NAD+ <=> p-Tolualdehyde + NADH + H+ (R05282, EC 1.1.1.90). Catalysed by aryl-alcohol dehydrogenase: R0290_32780.
(3) p-Tolualdehyde => Toluate. p-Tolualdehyde + NADP+ + H2O <=> Toluate + NADPH + H+ (R05289, EC 1.2.1.28). Catalysed by benzaldehyde dehydrogenase (NAD): R0290_32775.
(4) New starting compound: o-Xylene => 2-Methylbenzyl alcohol. Reaction R05442.
(5) 2-Methylbenzyl alcohol => 2-Methylbenzaldehyde. 2-Methylbenzyl alcohol + NAD+ <=> 2-Methylbenzaldehyde + NADH + H+ (R05348, EC 1.1.1.90). Catalysed by aryl-alcohol dehydrogenase: R0290_32780.
(6) 2-Methylbenzaldehyde => o-Toluate. 2-Methylbenzaldehyde + NADP+ + H2O <=> o-Toluate + NADPH + H+ (R05663, EC 1.2.1.28). Catalysed by benzaldehyde dehydrogenase (NAD): R0290_32775.
(7) New starting compound: m-Xylene => 3-Methylbenzyl alcohol. Reaction R05443.
(8) 3-Methylbenzyl alcohol => 3-Methylbenzaldehyde. 3-Methylbenzyl alcohol + NAD+ <=> 3-Methylbenzaldehyde + NADH + H+ (R05347, EC 1.1.1.90). Catalysed by aryl-alcohol dehydrogenase: R0290_32780.
(9) 3-Methylbenzaldehyde => m-Methylbenzoate. 3-Methylbenzaldehyde + NADP+ + H2O <=> m-Methylbenzoate + NADPH + H+ (R05664, EC 1.2.1.28). Catalysed by benzaldehyde dehydrogenase (NAD): R0290_32775.

Further reactions:
  Toluate => cis-1,2-Dihydroxy-4-methylcyclohexa-3,5-diene-1-carboxylate. Toluate + Oxygen + NADPH + H+ <=> cis-1,2-Dihydroxy-4-methylcyclohexa-3,5-diene-1-carboxylate + NADP+ (R05291, EC 1.14.12.-). Catalysed by benzoate/toluate 1,2-dioxygenase subunit beta: benB; benzoate/toluate 1,2-dioxygenase reductase component: benC.
  cis-1,2-Dihydroxy-4-methylcyclohexa-3,5-diene-1-carboxylate => 4-Methylcatechol. cis-1,2-Dihydroxy-4-methylcyclohexa-3,5-diene-1-carboxylate + NADP+ <=> 4-Methylcatechol + CO2 + NADPH + H+ (R05293, EC 1.3.1.67). Catalysed by dihydroxycyclohexadiene carboxylate dehydrogenase: benD.

Modules complete in this genome:
  Benzoate degradation, benzoate => catechol / methylbenzoate => methylcatechol (M00551)
